Entner-Doudoroff pathway in Lysobacter defluvii IMMIB APB-9 = DSM 18482

Class: Carbohydrate metabolism. Proteins placed by automatic annotation (unreviewed entries).

Member: phosphogluconate dehydratase (EC 4.2.1.12). Genes: edd (N791_08215, A0A0A0M3M4)
  6-phospho-D-gluconate = 2-dehydro-3-deoxy-6-phospho-D-gluconate + H2O [RHEA:17277]
